# Vesicle trafficking > endocytic trafficking > ESCRT-mediated sorting > ESCRT-III complex > associated component VPS46/CHMP1

Organism: Brassica oleracea
Source: MapMan bin assignment (PLAZA 5.0)

Genes assigned to this bin (3):
- BolC2t09100H
- BolC6t38550H
- BolC6t39765H

Identifier: 22.4.1.3.5
Parent bin: Vesicle trafficking > endocytic trafficking > ESCRT-mediated sorting > ESCRT-III complex
